Organism: Oryza sativa Japonica Group

Ligands in cell-cell communication lists:
BGLU10 (Beta-glucosidase 10): listed by PlantPhoneDB; from orthologs
BGLU11 (Beta-glucosidase 11): listed by PlantPhoneDB; from orthologs
BGLU12 (Beta-glucosidase 12): listed by PlantPhoneDB; from orthologs
BGLU13 (Beta-glucosidase 13): listed by PlantPhoneDB; from orthologs
BGLU24 (Beta-glucosidase 24): listed by PlantPhoneDB; from orthologs

Receptor: Os09g0533600